glucosinolate biosynthesis from trihomomethionine in Enterocloster clostridioformis
Subsystem of YL32 (AGStecher/OMM12-Resource), a genome-scale metabolic model of Enterocloster clostridioformis. It holds 7 reactions and 3 genes.

1. L-Cysteine hydrogen-sulfide-lyase (deaminating; pyruvate-forming), EC 4.4.1.1, 4.2.1.15
   H2O + L-Cysteine => H+ + Pyruvate + NH3 + H2S  (cytosol)
   Genes: QQQ98225_1 or QQR00340_1 or QQR01681_1

2. L-Cystine L-Cysteine-lyase (deaminating), EC 4.4.1.1, 4.2.1.15
   H2O + L-Cystine <=> Pyruvate + NH3 + Thiocysteine  (cytosol)
   Genes: QQQ98225_1 or QQR00340_1 or QQR01681_1

3. Cystathionine L-homocysteine-lyase (deaminating), EC 4.4.1.13, 4.4.1.6, 4.4.1.8
   H2O + Cystathionine => Pyruvate + NH3 + Homocysteine  (cytosol)
   Genes: QQQ98225_1

4. Selenocystathionine L-homocysteine-lyase (deaminating), EC 4.4.1.13, 4.4.1.6, 4.4.1.8
   H2O + Selenocystathionine => Pyruvate + NH3 + Selenohomocysteine  (cytosol)
   Genes: QQQ98225_1

5. S-Alkyl-L-cysteine alkylthiol-lyase (deaminating), EC 4.4.1.13, 4.4.1.6, 4.4.1.8
   H2O + H+ + S-Alkyl-L-cysteine => Pyruvate + NH3 + Alkyl thiol  (cytosol)
   Genes: QQQ98225_1

6. RS-CH2-CH(NH3+)COO- thiol-lyase (deaminating), EC 4.4.1.13, 4.4.1.6, 4.4.1.8
   H2O + H+ + S-Aryl-L-cysteine => Pyruvate + NH3 + RSH  (cytosol)
   Genes: QQQ98225_1

7. L-cystathionine L-homocysteine-lyase (deaminating; pyruvate-forming), EC 4.4.1.13, 4.4.1.6, 4.4.1.8
   H2O + (2R)-2-azaniumyl-4-{[(2R)-2-azaniumyl-2-carboxylatoethyl]sulfanyl}butanoate => Pyruvate + NH3 + Homocysteine  (cytosol)
   Genes: QQQ98225_1

Genes: QQQ98225_1, QQR00340_1, QQR01681_1